One subsystem of Gut microbiome atlas model msp_0434, a genome-scale metabolic model of unclassified Ruminococcus (metagenomic species pangenome msp_0434): 12 reactions.
The model file names no subsystems; reactions are grouped by the subsystem or pathway that their identifiers have in BiGG, VMH, KEGG or MetaCyc, so a group may be only a fragment of its pathway.

- 2-Oxoglutarate + L-Tyrosine <=> L-Glutamate + p-hydroxyphenylpyruvate in the cytosol. L-Tyrosine:2-oxoglutarate aminotransferase (EC 2.6.1.1, 2.6.1.1, 2.6.1.9, 2.6.1.5, 2.6.1.57, 2.6.1.9), no gene assigned.
- O2 + p-hydroxyphenylpyruvate => CO2 + Homogentisate in the cytosol. 4-Hydroxyphenylpyruvate:oxygen oxidoreductase (EC 1.13.11.27), no gene assigned.
- S-Adenosyl-L-methionine + 2-Octaprenyl-6-hydroxyphenol => S-Adenosyl-homocysteine + H+ + 2-Octaprenyl-6-methoxyphenol in the cytosol. 2-octaprenyl-6-hydroxyphenol methylase (EC 2.1.1.64), no gene assigned.
- S-Adenosyl-L-methionine + 2-Octaprenyl-3-methyl-5-hydroxy-6-methoxy-1,4-benzoquinone <=> S-Adenosyl-homocysteine + Ubiquinone-8 in the cytosol. 3-demethylubiquinone-9 3-o-methyltransferase (EC 2.1.1.64), no gene assigned.
- S-Adenosyl-L-methionine + 3-Polyprenylcatechol <=> S-Adenosyl-homocysteine + 2-Polyprenyl-6-methoxyphenol in the cytosol. S-adenosyl-L-methionine:3-polyprenylcatechol 1-O-methyltransferase (EC 2.1.1.-), no gene assigned.
- S-Adenosyl-L-methionine + 2-Octaprenyl-6-methoxy-1,4-benzoquinone => S-Adenosyl-homocysteine + H+ + 2-Octaprenyl-3-methyl-6-methoxy-1,4-benzoquinone in the cytosol. rxn03397 (EC 2.1.1.-), no gene assigned.
- S-Adenosyl-L-methionine + Demethylphylloquinone => S-Adenosyl-homocysteine + H+ + Vitamin K1 in the cytosol. rxn04674 (EC 2.1.1.-), no gene assigned.
- H+ + Succinylbenzoyl-CoA => H2O + 1,4-Dihydroxy-2-naphthoyl-CoA in the cytosol. rxn05024 (EC 4.1.3.36), no gene assigned.
- S-Adenosyl-L-methionine + H+ + 2dmmq7 => S-Adenosyl-homocysteine + mql7 in the cytosol. s-adenosylmethione:2-demethylmenaquinol methyltransferase (EC 2.1.1.-), no gene assigned.
- 2-Oxoglutarate + H+ + Isochorismate => CO2 + 2-Succinyl-5-enolpyruvyl-6-hydroxy-3-cyclohexene-1-carboxylate in the cytosol. 2-succinyl-5-enolpyruvyl-6-hydroxy-3-cyclohexene-1-carboxylate (EC 2.2.1.9), no gene assigned.
- 2-Succinyl-5-enolpyruvyl-6-hydroxy-3-cyclohexene-1-carboxylate => Pyruvate + SHCHC in the cytosol. 2-succinyl-6-hydroxy-2,4-cyclohexadiene-1-carboxylate synthase (EC 4.2.99.20), no gene assigned.
- SHCHC => H2O + Succinylbenzoate in the cytosol. O-succinylbenzoate-CoA synthase (EC 4.2.1.-, 4.2.1.113), no gene assigned.

Subsystem: Ubiquinone and other terpenoid-quinone biosynthesis